# Two-component system - Xanthomonas translucens pv. undulosa
KEGG pathway xtn02020
Organism: Xanthomonas translucens pv. undulosa (Prokaryotes > Bacteria > other Gammaproteobacteria > Xanthomonas)
Projected from a reference pathway through KEGG orthologs, so not all of it need apply to this organism.
Class: Environmental Information Processing > Signal transduction

## Interactions and regulation (reference wiring, genes placed by orthology)
Key: -> activation, -| inhibition, => induced expression, =| repressed expression, --- binding, -+- dissociation, ..> indirect effect, -/- lost interaction, ... state change.
Orthophosphate is linked to FD63_04195 [phoR] (relation type not given)
FD63_04195 [phoR] -> FD63_04200 [phoB] (phosphorylation)
FD63_04200 [phoB] => FD63_06585 [ALP]
Magnesium cation is linked to FD63_18595 [phoQ] (relation type not given)
FD63_18595 [phoQ] -> FD63_18600 [phoP] (phosphorylation)
FD63_18600 [phoP] => FD63_00410 [phoN]/FD63_00415 [phoN]
Polymyxin B is linked to FD63_18595 [phoQ] (relation type not given)
Potassium cation -> FD63_16090 [kdpD]
FD63_16090 [kdpD] -> FD63_16085 [kdpE] (phosphorylation)
FD63_16085 [kdpE] => FD63_16105 [kdpA]; FD63_16100 [kdpB]; FD63_16095 [kdpC]
FD63_15475 [tctE] -> FD63_15480 [tctD] (phosphorylation)
FD63_12210 [glnD] -> FD63_00980 [glnB]/FD63_01785 [glnB]
FD63_00980 [glnB]/FD63_01785 [glnB] -> FD63_00995 [glnL]
FD63_00995 [glnL] -> FD63_01000 [glnG] (phosphorylation)
FD63_01000 [glnG] => glnA/FD63_11825 [glnA]/FD63_11835 [glnA]
Nitrogen is linked to FD63_00995 [glnL] (relation type not given)
FD63_14530 [pilS] -> the complex of FD63_14535 [pilR] + FD63_10330 [rpoN]/FD63_13150 [rpoN] (phosphorylation)
the complex of FD63_05045 [pilJ] + FD63_05050 [chpA] + FD63_05040 [pilI] -> FD63_05030 [pilG]; FD63_04675 [pilH]/FD63_05035 [pilH] (phosphorylation)
the complex of FD63_10510 [cheA]/FD63_10545 [cheA]/FD63_12710 [cheA] + FD63_02685 [mcp] group (FD63_02685 [mcp], FD63_07055 [mcp], FD63_07060 [mcp], FD63_10185 [mcp], FD63_10555 [mcp], FD63_10560 [mcp], FD63_10565 [mcp], FD63_10580 [mcp], FD63_10590 [mcp], FD63_10595 [mcp], FD63_10600 [mcp], FD63_10610 [mcp], FD63_10630 [mcp], FD63_10640 [mcp], FD63_12720 [mcp], FD63_12725 [mcp], FD63_13220 [mcp], FD63_14735 [mcp], FD63_15315 [mcp]) + FD63_07065 [cheW] group (FD63_07065 [cheW], FD63_10530 [cheW], FD63_10620 [cheW], FD63_12730 [cheW]) -> FD63_02910 [cheY]/FD63_10500 [cheY]/FD63_10540 [cheY]; FD63_10655 [cheB]/FD63_12745 [cheB]; FD63_10240 [cheV] (phosphorylation)
FD63_10655 [cheB]/FD63_12745 [cheB] -| FD63_02685 [mcp] group (demethylation)
FD63_10645 [cheR]/FD63_12740 [cheR] -> FD63_02685 [mcp] group (methylation)
FD63_05050 [chpA] -> FD63_05055 [chpB] (phosphorylation)
FD63_05055 [chpB] -| FD63_05045 [pilJ] (demethylation)
FD63_11630 [algZ] -> FD63_02935 [algR] (phosphorylation)
cis-11-Methyl-2-dodecenoic acid/12-Methyltetradecanoic acid is linked to FD63_10715 [rpfC] (relation type not given)
FD63_10715 [rpfC] -> FD63_10720 [rpfG] (phosphorylation)
FD63_10720 [rpfG] ..> FD63_10330 [rpoN]/FD63_13150 [rpoN]
FD63_07665 [regB] -> FD63_07660 [regA] (phosphorylation)
FD63_07660 [regA] => FD63_10040 [CYC]; FD63_11720 [UQCRFS1]; FD63_11715 [CYTB]; FD63_11705 [CYC1]; FD63_08885 [cydA]/FD63_18960 [cydA]; FD63_08880 [cydB]/FD63_18955 [cydB]; FD63_08875 [cydX]
FD63_10230 [flgM] -| fliA

## Genes
FD63_04195: histidine kinase [K07636; EC 2.7.13.3]
FD63_04200: transcriptional regulator PhoB [K07657]
FD63_06585: alkaline phosphatase [K01077; EC 3.1.3.1]
FD63_00750: flagellar motor protein MotB [K02040]
FD63_12030: phosphate ABC transporter substrate-binding protein [K02040]
FD63_12035: phosphate-binding protein [K02040]
FD63_18595: ATPase [K07637; EC 2.7.13.3]
FD63_18600: transcriptional regulator [K07660]
FD63_00410: phosphatase [K09474; EC 3.1.3.2]
FD63_00415: phosphatase [K09474; EC 3.1.3.2]
FD63_06560: two-component response regulator VirG [K07659]
FD63_05825: peptidase S1 [K04771; EC 3.4.21.107]
FD63_12670: histidine kinase [K07641; EC 2.7.13.3]
FD63_02250: membrane protein [K07799]
FD63_13340: membrane protein [K07799]
FD63_02245: acriflavine resistance protein B [K07788]
FD63_13335: acriflavine resistance protein B [K07788]
FD63_02240: acriflavin resistance protein [K07789]
FD63_01665: hemolysin D [K18321]
FD63_01670: multidrug transporter [K18322]
FD63_01675: transporter [K18323]
FD63_10300: flagellin [K02406]
fliA (FD63_10495): flagellar biosynthesis sigma factor [K02405]
motC (FD63_10515): flagellar motor protein [K02556]
FD63_17080: flagellar motor protein MotA [K02556]
FD63_16090: histidine kinase [K07646; EC 2.7.13.3]
FD63_16085: transcriptional regulator [K07667]
FD63_16105: potassium ABC transporter ATPase [K01546]
FD63_16100: potassium-transporting ATPase subunit B [K01547; EC 7.2.2.6]
FD63_16095: potassium-transporting ATPase subunit C [K01548]
FD63_15475: histidine kinase [K07649; EC 2.7.13.3]
FD63_15480: transcriptional regulator [K07774]
FD63_02055: cytochrome oxidase assembly protein [K02259; EC 1.17.99.9]
FD63_00005: chromosomal replication initiator protein DnaA [K02313]
FD63_06200: membrane protein [K14205; EC 2.3.2.3]
FD63_05285: peptidase [K07260; EC 3.4.17.14]
FD63_11630: histidine kinase [K08082; EC 2.7.13.3]
FD63_02935: chemotaxis protein CheY [K08083]
FD63_01365: ABC transporter ATP-binding protein [K09697; EC 7.2.2.4]
FD63_01370: sodium ABC transporter permease [K09696]
sirA (FD63_09295): response regulator [K07689]
FD63_10885: carbon storage regulator [K03563]
FD63_13570: beta-lactamase [K01467; EC 3.5.2.6]
FD63_12220: hypothetical protein [K27078]
FD63_12235: hypothetical protein [K27078]
FD63_12225: pili assembly chaperone [K07346]
FD63_12245: pili assembly chaperone [K07346]
FD63_12230: hypothetical protein [K07347]
FD63_12210: protein-PII uridylyltransferase [K00990; EC 2.7.7.59]
FD63_00980: nitrogen regulatory protein P-II 1 [K04751]
FD63_01785: nitrogen regulatory protein P-II 1 [K04751]
FD63_00995: histidine kinase [K07708; EC 2.7.13.3]
FD63_01000: chemotaxis protein CheY [K07712]
glnA (FD63_00975): glutamine synthetase [K01915; EC 6.3.1.2]
FD63_11825: glutamine synthetase [K01915; EC 6.3.1.2]
FD63_11835: gamma-glutamylputrescine synthetase [K01915; EC 6.3.1.2]
FD63_01020: acetyl-CoA acetyltransferase [K00626; EC 2.3.1.9]
FD63_05965: acetyl-CoA acetyltransferase [K00626; EC 2.3.1.9]
FD63_15445: C4-dicarboxylate transporter [K11103]
FD63_14530: ATPase [K02668; EC 2.7.13.3]
FD63_14535: chemotaxis protein CheY [K02667]
FD63_10330: RNA polymerase sigma54 factor [K03092]
FD63_13150: RNA polymerase sigma54 factor [K03092]
FD63_10645: chemotaxis protein CheR [K00575; EC 2.1.1.80]
FD63_12740: SAM-dependent methyltransferase [K00575; EC 2.1.1.80]
FD63_02685: chemotaxis protein [K03406]
FD63_07055: chemotaxis protein [K03406]
FD63_07060: chemotaxis protein [K03406]
FD63_10185: chemotaxis protein [K03406]
FD63_10555: chemotaxis protein [K03406]
FD63_10560: chemotaxis protein [K03406]
FD63_10565: chemotaxis protein [K03406]
FD63_10580: chemotaxis protein [K03406]
FD63_10590: chemotaxis protein [K03406]
FD63_10595: chemotaxis protein [K03406]
FD63_10600: chemotaxis protein [K03406]
FD63_10610: chemotaxis protein [K03406]
FD63_10630: chemotaxis protein [K03406]
FD63_10640: chemotaxis protein [K03406]
FD63_12720: chemotaxis protein [K03406]
FD63_12725: chemotaxis protein [K03406]
FD63_13220: chemotaxis protein [K03406]
FD63_14735: chemotaxis protein [K03406]
FD63_15315: chemotaxis protein [K03406]
FD63_07065: membrane protein [K03408]
FD63_10530: hypothetical protein [K03408]
FD63_10620: chemotaxis protein [K03408]
FD63_12730: membrane protein [K03408]
FD63_10510: chemotaxis protein [K03407; EC 2.7.13.3]
FD63_10545: chemotaxis protein [K03407; EC 2.7.13.3]
FD63_12710: chemotaxis protein CheA [K03407; EC 2.7.13.3]
FD63_02910: response regulator receiver protein [K03413]
FD63_10500: histidine kinase [K03413]
FD63_10540: Fis family transcriptional regulator [K03413]
FD63_10655: chemotaxis protein [K03412; EC 3.1.1.61, 3.5.1.44]
FD63_12745: chemotaxis protein CheY [K03412; EC 3.1.1.61, 3.5.1.44]
FD63_10240: chemotaxis protein CheW [K03415]
FD63_05045: chemotaxis protein [K02660]
FD63_05040: chemotaxis protein CheW [K02659]
FD63_05050: transcriptional regulator [K06596]
FD63_05030: pilus assembly protein PilG [K02657]
FD63_04675: chemotaxis protein CheY [K02658]
FD63_05035: chemotaxis protein CheY [K02658]
FD63_05055: chemotaxis protein [K06597]
FD63_05060: chemotaxis protein CheW [K06598]
FD63_00315: C4-dicarboxylate ABC transporter [K11688]
FD63_00320: C4-dicarboxylate ABC transporter [K11689]
FD63_00325: membrane protein [K11690]
FD63_10340: Fis family transcriptional regulator [K10941]
FD63_10715: histidine kinase [K10715; EC 2.7.13.3]
FD63_10720: cation tolerance protein CutA [K13815]
FD63_17900: transcriptional regulator [K10914]
FD63_07665: histidine kinase [K15011; EC 2.7.13.3]
FD63_07660: chemotaxis protein CheY [K15012]
FD63_11720: ubiquinol-cytochrome C reductase [K00411; EC 7.1.1.8]
FD63_11715: cytochrome B [K00412]
FD63_11705: ubiquinol cytochrome C oxidoreductase [K00413]
FD63_10040: cytochrome C [K08738]
FD63_08885: cytochrome d terminal oxidase subunit 1 [K00425; EC 7.1.1.7]
FD63_18960: cytochrome D ubiquinol oxidase subunit I [K00425; EC 7.1.1.7]
FD63_08880: cytochrome d ubiquinol oxidase subunit 2 [K00426; EC 7.1.1.7]
FD63_18955: ubiquinol oxidase subunit II [K00426; EC 7.1.1.7]
FD63_08875: cytochrome bd biosynthesis protein [K00424; EC 7.1.1.7]
FD63_15385: membrane protein [K12340]
FD63_07990: polysaccharide biosynthesis protein GumB [K01991]
FD63_09145: phosphotyrosine protein phosphatase [K25307; EC 3.1.3.48]
FD63_16235: UDP-N-acetylglucosamine 2-epimerase [K01791; EC 5.1.3.14]
FD63_07375: pectinesterase [K01051; EC 3.1.1.11]
FD63_00760: cellulase [K01179; EC 3.2.1.4]
FD63_00765: cellulase [K01179; EC 3.2.1.4]
FD63_00770: cellulase [K01179; EC 3.2.1.4]
FD63_07270: cellulase [K01179; EC 3.2.1.4]
FD63_17340: endoglucanase [K01179; EC 3.2.1.4]
FD63_10230: flagellar protein [K02398]
